Heme A biosynthesis in Salinihabitans flavidus

Class: Porphyrin-containing compound metabolism. Proteins placed by automatic annotation (unreviewed entries).

Sub-pathway: heme A from heme O
Step 1 of 1: heme a synthase (EC 1.17.99.9). Genes: ctaA (SAMN04490248_11752, A0A1H8TY56)
  Fe(II)-heme o + 2 A + H2O = Fe(II)-heme a + 2 AH2 [RHEA:63388]
